Polypeptide chain elongation in Neomicrococcus aestuarii

Class: Protein biosynthesis. Proteins placed by automatic annotation (unreviewed entries).

Other members. Genes: efp (BHE16_02375, A0A1L2ZL16)
